Protein glycosylation in Amnibacterium kyonggiense

Class: Protein modification. Proteins placed by automatic annotation (unreviewed entries).

Other members. Genes: CLV52_1166 (A0A4R7FS07)
